Organism: Pilimelia terevasa. Proteins placed by automatic annotation (unreviewed entries).

Other members. Genes: GCM10010124_35980 (A0A8J3BVL9)

Pathway: hopanoid biosynthesis (secondary metabolite biosynthesis) in Pilimelia terevasa.
